Organism: Aeoliella mucimassa Pan181, genome GCF_007748035.1 (Planctomycetota); 9 of 10 orthologous groups of one pathway present.

- PyrB, Asparta (COG0540; Hte carbamoyltransferase, catalytic subunit): Pan181_RS05770 (WP_197528948.1, 417 aa)
- AllB, Dihydroorotase (COG0044; EC 3.5.2.3): Pan181_RS07560 (WP_145246253.1, 443 aa), Pan181_RS11320 (WP_145246915.1, 462 aa)
  (S)-dihydroorotate + H2O = N-carbamoyl-L-aspartate + H(+)
- PyrD, Dihydroorotate dehydrogenase (COG0167; EC 1.3.5.2): Pan181_RS10395 (WP_145246749.1, 375 aa), Pan181_RS14510 (WP_145247572.1, 339 aa), Pan181_RS15760 (WP_231943611.1, 301 aa)
  (S)-dihydroorotate + a quinone = orotate + a quinol
- PyrE, Orotate phosphoribosyltransferase (COG0461; EC 2.4.2.10): Pan181_RS08050 (WP_145246338.1, 182 aa)
  orotidine 5'-phosphate + diphosphate = orotate + 5-phospho-alpha-D-ribose 1-diphosphate
- PyrF, Orotidine-5'-phosphate decarboxylase (COG0284; EC 4.1.1.23): Pan181_RS05355 (WP_145245853.1, 298 aa)
  orotidine 5'-phosphate + H(+) = UMP + CO2
- Adk, Adenylate kinase (COG0563; EC 2.7.4.3): Pan181_RS21435 (WP_145249932.1, 185 aa)
  AMP + ATP = 2 ADP
- PyrH, Uridylate kinase (COG0528; EC 2.7.4.22): Pan181_RS00480 (WP_145244966.1, 240 aa)
  UMP + ATP = UDP + ADP
- Ndk, Nucleoside diphosphate kinase (COG0105; EC 2.7.4.6): Pan181_RS14385 (WP_145247525.1, 152 aa)
  (1) a ribonucleoside 5'-diphosphate + ATP = a ribonucleoside 5'-triphosphate + ADP. (2) a 2'-deoxyribonucleoside 5'-diphosphate + ATP = a 2'-deoxyribonucleoside 5'-triphosphate + ADP
- PyrG, CTP synthase (UTP-ammonia lyase) (COG0504; EC 6.3.4.2): Pan181_RS20580 (WP_145249628.1, 563 aa)
  UTP + L-glutamine + ATP + H2O = CTP + L-glutamate + ADP + phosphate + 2 H(+)
Not found in this genome: PyrC (COG0418)

Pathway or system: Pyrimidine biosynthesis.
